A KEGG organism pathway
Organism: Methylobacillus flagellatus (Prokaryotes > Bacteria > Betaproteobacteria > Methylobacillus)
Projected from a reference pathway through KEGG orthologs, so not all of it need apply to this organism.

[Reaction sequence 1]
1. Phosphoenolpyruvate + D-Erythrose 4-phosphate => 2-Dehydro-3-deoxy-D-arabino-heptonate 7-phosphate. Phosphoenolpyruvate + D-Erythrose 4-phosphate + H2O <=> 2-Dehydro-3-deoxy-D-arabino-heptonate 7-phosphate + Orthophosphate (R01826, EC 2.5.1.54). Catalysed by 3-deoxy-7-phosphoheptulonate synthase: Mfla_0525.
2. 2-Dehydro-3-deoxy-D-arabino-heptonate 7-phosphate => 3-Dehydroquinate. 2-Dehydro-3-deoxy-D-arabino-heptonate 7-phosphate <=> 3-Dehydroquinate + Orthophosphate (R03083, EC 4.2.3.4). Catalysed by 3-dehydroquinate synthase: Mfla_2455.
3. 3-Dehydroquinate <=> 3-Dehydroshikimate. 3-Dehydroquinate <=> 3-Dehydroshikimate + H2O (R03084, EC 4.2.1.10). Catalysed by 3-dehydroquinate dehydratase II: Mfla_0026.
4. 3-Dehydroshikimate <=> Shikimate. Shikimate + NADP+ <=> 3-Dehydroshikimate + NADPH + H+ (R02413, EC 1.1.1.25). Catalysed by shikimate dehydrogenase: Mfla_2445.
5. Shikimate => Shikimate 3-phosphate. ATP + Shikimate <=> ADP + Shikimate 3-phosphate (R02412, EC 2.7.1.71). Catalysed by shikimate kinase: Mfla_2456.
6. Shikimate 3-phosphate <=> 5-O-(1-Carboxyvinyl)-3-phosphoshikimate. Phosphoenolpyruvate + Shikimate 3-phosphate <=> Orthophosphate + 5-O-(1-Carboxyvinyl)-3-phosphoshikimate (R03460, EC 2.5.1.19). Catalysed by 3-phosphoshikimate 1-carboxyvinyltransferase: Mfla_0929, Mfla_1073.
7. 5-O-(1-Carboxyvinyl)-3-phosphoshikimate => Chorismate. 5-O-(1-Carboxyvinyl)-3-phosphoshikimate <=> Chorismate + Orthophosphate (R01714, EC 4.2.3.5). Catalysed by chorismate synthase: Mfla_2137.

[Reaction sequence 2]
1. Chorismate => Anthranilate. Chorismate + Ammonia <=> Anthranilate + Pyruvate + H2O (R00985, EC 4.1.3.27). Catalysed by anthranilate synthase component I: Mfla_2471; anthranilate synthase component II: Mfla_2468. Alternatively: Chorismate + L-Glutamine <=> Anthranilate + Pyruvate + L-Glutamate (R00986, EC 4.1.3.27). Catalysed by anthranilate synthase component I: Mfla_2471; anthranilate synthase component II: Mfla_2468.
2. Anthranilate <=> N-(5-Phospho-D-ribosyl)anthranilate. N-(5-Phospho-D-ribosyl)anthranilate + Diphosphate <=> Anthranilate + 5-Phospho-alpha-D-ribose 1-diphosphate (R01073, EC 2.4.2.18). Catalysed by anthranilate phosphoribosyltransferase: Mfla_2467.
3. N-(5-Phospho-D-ribosyl)anthranilate <=> 1-(2-Carboxyphenylamino)-1-deoxy-D-ribulose 5-phosphate (R03509, EC 5.3.1.24). Catalysed by phosphoribosylanthranilate isomerase: Mfla_1699.
4. 1-(2-Carboxyphenylamino)-1-deoxy-D-ribulose 5-phosphate <=> Indoleglycerol phosphate. 1-(2-Carboxyphenylamino)-1-deoxy-D-ribulose 5-phosphate <=> Indoleglycerol phosphate + CO2 + H2O (R03508, EC 4.1.1.48). Catalysed by indole-3-glycerol phosphate synthase: Mfla_2465.
5. Indoleglycerol phosphate <=> L-Tryptophan. L-Serine + Indoleglycerol phosphate <=> L-Tryptophan + D-Glyceraldehyde 3-phosphate + H2O (R02722, EC 4.2.1.20). Catalysed by tryptophan synthase alpha chain: Mfla_1697; tryptophan synthase beta chain: Mfla_1698.

[Reaction sequence 3]
1. Chorismate <=> Prephenate (R01715, EC 5.4.99.5). Catalysed by chorismate mutase / prephenate dehydratase: Mfla_1686.
2. Prephenate <=> 3-(4-Hydroxyphenyl)pyruvate. Prephenate + NAD+ <=> 3-(4-Hydroxyphenyl)pyruvate + CO2 + NADH + H+ (R01728, EC 1.3.1.12). Catalysed by prephenate dehydrogenase: Mfla_0930, Mfla_1074.
3. 3-(4-Hydroxyphenyl)pyruvate <=> L-Tyrosine. L-Tyrosine + 2-Oxoglutarate <=> 3-(4-Hydroxyphenyl)pyruvate + L-Glutamate (R00734, EC 2.6.1.1, 2.6.1.9). Catalysed by aspartate aminotransferase: Mfla_1319; histidinol-phosphate aminotransferase: Mfla_1684, Mfla_0249.

[Further reactions]
Prephenate => Phenylpyruvate. Prephenate <=> Phenylpyruvate + H2O + CO2 (R01373, EC 4.2.1.51). Catalysed by chorismate mutase / prephenate dehydratase: Mfla_1686.
Phenylpyruvate <=> L-Phenylalanine. L-Phenylalanine + 2-Oxoglutarate <=> Phenylpyruvate + L-Glutamate (R00694, EC 2.6.1.1, 2.6.1.9). Catalysed by aspartate aminotransferase: Mfla_1319; histidinol-phosphate aminotransferase: Mfla_1684, Mfla_0249.
L-Arogenate => L-Phenylalanine. L-Arogenate <=> L-Phenylalanine + H2O + CO2 (R00691, EC 4.2.1.51). Catalysed by chorismate mutase / prephenate dehydratase: Mfla_1686.
Indoleglycerol phosphate <=> Indole. Indoleglycerol phosphate <=> Indole + D-Glyceraldehyde 3-phosphate (R02340, EC 4.2.1.20). Catalysed by tryptophan synthase alpha chain: Mfla_1697; tryptophan synthase beta chain: Mfla_1698.
Indole => L-Tryptophan. L-Serine + Indole <=> L-Tryptophan + H2O (R00674, EC 4.2.1.20). Catalysed by tryptophan synthase alpha chain: Mfla_1697; tryptophan synthase beta chain: Mfla_1698.

Name of this pathway: Phenylalanine, tyrosine and tryptophan biosynthesis - Methylobacillus flagellatus
KEGG pathway mfa00400
Class: Metabolism > Amino acid metabolism

[Modules complete in this genome]
Shikimate pathway, phosphoenolpyruvate + erythrose-4P => chorismate (M00022)
Tryptophan biosynthesis, chorismate => tryptophan (M00023)
